Organism: Schrenkiella parvula
Source: MapMan bin assignment (PLAZA 5.0)

Component KAE1 (2):
Sp7g20730, SpUn1040_0020

Component BUD32 (2):
Sp5g00290, Sp2g21620

Component CGI121 (1):
Sp7g32200

Component PCC1 (1):
Sp6g15200

MapMan bin: RNA processing > RNA modification > N6-threonylcarbamoylation > KEOPS/EKC threonylcarbamoyl-AMP synthase complex
Identifier: 16.5.2.2
Parent bin: RNA processing > RNA modification > N6-threonylcarbamoylation
Child terms with annotated genes: RNA processing > RNA modification > N6-threonylcarbamoylation > KEOPS/EKC threonylcarbamoyl-AMP synthase complex > component KAE1 (2); RNA processing > RNA modification > N6-threonylcarbamoylation > KEOPS/EKC threonylcarbamoyl-AMP synthase complex > component BUD32 (2); RNA processing > RNA modification > N6-threonylcarbamoylation > KEOPS/EKC threonylcarbamoyl-AMP synthase complex > component CGI121 (1); RNA processing > RNA modification > N6-threonylcarbamoylation > KEOPS/EKC threonylcarbamoyl-AMP synthase complex > component PCC1 (1)
